Target: A0A0G2JY02
Organism: Rattus norvegicus (translated from human by orthology)
Evidence: text mining, prediction, high-throughput screens or automatic expansion of pathway diagrams; not curated as such by hand
Identifier: A0A0G2JY02

Text-mined or predicted regulation:
Transcription factors without a cited paper, each regulates transcription of A0A0G2JY02: A0A8I5ZMQ8, Egr1, Ets1, Hnf4a, Mitf, Runx1 [PAZAR, DoRothEA confidence D]